FAD biosynthesis in Sandarakinorhabdus fusca

Class: Cofactor biosynthesis. Proteins placed by automatic annotation (unreviewed entries).

Sub-pathway: FAD from FMN
Step 1 of 1: FAD synthase (EC 2.7.7.2); riboflavin kinase (EC 2.7.1.26). Genes: F3168_12685 (A0A7C9GQ44)
  FMN + ATP + H(+) = FAD + diphosphate [RHEA:17237]
  riboflavin + ATP = FMN + ADP + H(+) [RHEA:14357]
